Lipopolysaccharide biosynthesis - Mycolicibacterium moriokaense
KEGG pathway mmor00540
Organism: Mycolicibacterium moriokaense (Prokaryotes > Bacteria > Actinomycetota > Mycolicibacterium)
Derived from the reference map by orthology, which does not show that the pathway is active here.
Class: Metabolism > Glycan biosynthesis and metabolism

Lipopolysaccharide (LPS) is the major component of the outer membrane of Gram-negative bacteria consisting of three domains: a hydrophobic anchor called lipid A, a non-repeating core oligosaccharide (OS) and a repetitive glycan polymer called O-antigen or O-polysaccharide (O-PS). The enzymes for the biosynthesis of lipid A are well conserved among Gram-negative bacterial species. The core OS connecting lipid A with O-antigen is divided into inner and outer parts. Five core types, K-12 and R1-R4, are identified in Escherichia coli, with the common inner part composed of Kdo (ketodeoxyoctulosonic acid) and Hep (heptose) residues and the outer part made of various sugar residues. O-antigen is the most variable part used for serotyping of pathogenic Escherichia coli, where about 170 types are known. All three domains are involved in toxicity, pathogenicity, antimicrobial resistance and other activities.

Reactions:
  Sedoheptulose 7-phosphate <=> D-glycero-beta-D-manno-Heptose 7-phosphate (R05645, EC 5.3.1.28). Catalysed by D-sedoheptulose 7-phosphate isomerase: gmhA (MMOR_24820).
  Sedoheptulose 7-phosphate <=> D-glycero-alpha-D-manno-Heptose 7-phosphate (R09769, EC 5.3.1.28). Catalysed by D-sedoheptulose 7-phosphate isomerase: gmhA.
